Protein modification > phosphorylation > TKL protein kinase superfamily > URK kinase families
Lonicera japonica, MapMan bin assignment (PLAZA 5.0)

Identifier: 18.4.1.29
Parent bin: Protein modification > phosphorylation > TKL protein kinase superfamily
Child terms with annotated genes: Protein modification > phosphorylation > TKL protein kinase superfamily > URK kinase families > protein kinase (URK-1) (2); Protein modification > phosphorylation > TKL protein kinase superfamily > URK kinase families > protein kinase (URK-2) (2); Protein modification > phosphorylation > TKL protein kinase superfamily > URK kinase families > protein kinase (URK-3) (1)

Protein modification > phosphorylation > TKL protein kinase superfamily > URK kinase families > protein kinase (URK-1) (2):
- Lj9A357G67
- Lj1C270T7

Protein modification > phosphorylation > TKL protein kinase superfamily > URK kinase families > protein kinase (URK-2) (2):
Lj3C1051T12, Lju41A34T47

Protein modification > phosphorylation > TKL protein kinase superfamily > URK kinase families > protein kinase (URK-3) (1):
- Lj9A609T66
